Pentose phosphate pathway in Streptococcus vicugnae

Class: Carbohydrate degradation. Proteins placed by automatic annotation (unreviewed entries).

Sub-pathway: D-ribose 5-phosphate from D-ribulose 5-phosphate (non-oxidative stage)
Step 1 of 1: ribose-5-phosphate isomerase (EC 5.3.1.6). Genes: rpiA (E0E04_00535, A0A4R5G6S1)
  aldehydo-D-ribose 5-phosphate = D-ribulose 5-phosphate [RHEA:14657]
